EMBL GEMs Lactobacillus herbarum TCF032 E4: Reactions with no subsystem
Organism: Lactobacillus herbarum TCF032 E4
11 reactions and 11 genes.

- Acetaldehyde + H+ + Nicotinamide adenine dinucleotide phosphate - reduced → Ethanol + Nicotinamide adenine dinucleotide phosphate in the cytosol. Alcohol dehydrogenase (ethanol, NADP) (EC 1.1.1.71), encoded by WP_047999803.1.
- L-Homocysteine + L-Serine → H2O + L Cystathionine in the cytosol. Cystathionine b synthase, encoded by WP_047999534.1.
- H2O + L Cystathionine → 2-Oxobutanoate + L-Cysteine + Ammonium in the cytosol. Cystathionine g lyase, encoded by WP_047999533.1.
- 0.000215957 10-Formyltetrahydrofolate + 0.497466 L-Alanine + 0.000215957 S-Adenosyl-L-methionine + 0.286451 L-Arginine + 0.233442 L-Asparagine + 0.233442 L-Aspartate + 52.4155 ATP + 0.00504062 Calcium + 0.00504062 Chloride + 0.000557809 Coenzyme A + 9.68419e-05 Co2+ + 0.129292 CTP + 0.000686609 Cu2+ + 0.0886878 L-Cysteine + 0.0253397 DATP + 0.0261638 DCTP + 0.0261638 DGTP + 0.0253397 DTTP + 0.000215957 Flavin adenine dinucleotide oxidized + 0.00650293 Fe2+ + 0.00756142 Fe3+ + 0.254849 L-Glutamine + 0.254849 L-Glutamate + 0.59329 Glycine + 0.208303 GTP + 47.0666 H2O + 0.0917461 L-Histidine + 0.281354 L-Isoleucine + 0.189029 Potassium + 0.436303 L-Leucine + 0.332324 L-Lysine + 0.148832 L-Methionine + 0.00840103 Magnesium + 0.000215957 5,10-Methylenetetrahydrofolate + 0.000669178 Mn2+ + 9.68419e-05 Menaquinol 8 + 0.00177318 Nicotinamide adenine dinucleotide + 0.000432883 Nicotinamide adenine dinucleotide phosphate + 0.179414 L-Phenylalanine + 0.214074 L-Proline + 0.000215957 Pyridoxal 5'-phosphate + 0.000215957 Riboflavin + 0.208977 L-Serine + 0.004201 Sulfate + 0.000215957 5,6,7,8-Tetrahydrofolate + 0.000215957 Thiamine diphosphate + 0.245675 L-Threonine + 0.0550478 L-Tryptophan + 0.133541 L-Tyrosine + 0.0968419 Undecaprenyl-diphospho-N-acetylmuramoyl-(N-acetylglucosamine)-L-ala-D-glu-meso-2,6-diaminopimeloyl-D-ala-D-ala + 0.139553 UTP + 0.409798 L-Valine + 0.000330231 Zinc → 52.2462 ADP + 52.2462 H+ + 52.242 Phosphate + 0.749462 Diphosphate in the cytosol. Biomass reaction, no gene assigned.
- Reduced FMN + Nicotinamide adenine dinucleotide phosphate → FMN + H+ + Nicotinamide adenine dinucleotide phosphate - reduced in the cytosol. NAD(P)H-flavin oxidoreductase (EC 1.5.1.39), encoded by WP_048000819.1.
- Oxidized glutathione + 2 H2O ⇌ 2 Reduced glutathione + Hydrogen peroxide in the extracellular space. Glutathione peroxidase, encoded by WP_047998769.1.
- Acetoacetyl-CoA + Acetyl-CoA + H2O → Coenzyme A + H+ + Hydroxymethylglutaryl CoA in the cytosol. Hydroxymethylglutaryl CoA synthase (ir) (EC 2.3.3.10), encoded by WP_047999907.1.
- 2 H+ + 2 Nicotinamide adenine dinucleotide phosphate - reduced + Hydroxymethylglutaryl CoA → Coenzyme A + 2 Nicotinamide adenine dinucleotide phosphate + R Mevalonate in the cytosol. Hydroxymethylglutaryl CoA reductase (ir) (EC 1.1.1.34), encoded by WP_048000999.1.
- 5-Formamido-1-(5-phospho-D-ribosyl)imidazole-4-carboxamide → H2O + IMP in the cytosol. IMP cyclohydrolase (EC 3.5.4.10), encoded by WP_048000369.1.
- Nicotinate D-ribonucleotide + Diphosphate ⇌ H+ + Nicotinate + 5-Phospho-alpha-D-ribose 1-diphosphate in the cytosol. Nicotinate phosphoribosyltransferase, encoded by WP_047998896.1.
- 3-Phospho-D-glycerate ⇌ D-Glycerate 2-phosphate in the cytosol. Phosphoglycerate mutase (EC 5.4.2.12), encoded by WP_047999107.1 or WP_048000756.1.

Genes: WP_047999803.1, WP_047999533.1, WP_047999534.1, WP_048000819.1, WP_047998769.1, WP_048000999.1, WP_047999907.1, WP_048000369.1, WP_047998896.1, WP_047999107.1, WP_048000756.1